Pathway: Hippo signaling pathway - multiple species - Agrilus planipennis (emerald ash borer)
KEGG pathway apln04392
Organism: Agrilus planipennis (emerald ash borer) (Eukaryotes > Animals > Insects > Coleoptera)
Genes are placed on KEGG's reference pathway by orthology. The organism may not use every step.
Class: Environmental Information Processing > Signal transduction

## Interactions and regulation (reference wiring, genes placed by orthology)
  Key: -> activation, -| inhibition, => induced expression, =| repressed expression, --- binding, -+- dissociation, ..> indirect effect, -/- lost interaction, ... state change.
  ds -> the complex of kibra + Mer (indirect effect)
  ft -> the complex of kibra + Mer (indirect effect)
  108736247 [CSNK1E] -> the complex of kibra + Mer (indirect effect)
  kibra -> the complex of sav + hpo (indirect effect)
  Rassf -| hpo
  hpo -> wts; mats (phosphorylation)
  wts -| 108735287 [YAP1] (phosphorylation)
  108735287 [YAP1] --- scalloped/108743645 [TEAD]
  ds -> the complex of kibra + Mer + ex (indirect effect)
  ft -> the complex of kibra + Mer + ex (indirect effect)
  108736247 [CSNK1E] -> the complex of kibra + Mer + ex (indirect effect)
  kibra -> the complex of sav + hpo (indirect effect)
  wts -| 108735287 [YAP1]
  Pak3/Pak -> scalloped/108743645 [TEAD] (indirect effect)

## Genes
  ds (108734026): protein dachsous [K16507]
  ft (108742718): cadherin-related tumor suppressor [K16669]
  108736247: casein kinase I isoform X1 [K08960; EC 2.7.11.1]
  Mer (108735840): merlin [K16684]
  kibra (108745136): protein kibra isoform X1 [K16685]
  hpo (108735305): serine/threonine-protein kinase 3 [K04412]
  sav (108738874): protein salvador homolog 1 [K16686]
  wts (108735639): serine/threonine-protein kinase Warts [K08791; EC 2.7.11.1]
  mats (108738992): MOB kinase activator-like 1 [K06685]
  108735287: transcriptional coactivator YAP1-A [K16687]
  scalloped (108743284): transcriptional enhancer factor TEF-1-like [K09448]
  108743645: transcriptional enhancer factor TEF-1-like [K09448]
  ex (108739943): protein expanded isoform X1 [K16683]
  Rassf (108741907): ras association domain-containing protein 2 [K09851]
  Pak3 (108736341): serine/threonine-protein kinase PAK 3 [K04409; EC 2.7.11.1]
  Pak (108732927): serine/threonine-protein kinase PAK 3 isoform X1 [K04409; EC 2.7.11.1]
